Organism: Methanofollis aquaemaris. Proteins placed by automatic annotation (unreviewed entries).

Member: 2-phospho-L-lactate guanylyltransferase (EC 2.7.7.68). Genes: cofC (RJ40_09450, A0A8A3S7Y9)
  (2S)-2-phospholactate + GTP + H(+) = (2S)-lactyl-2-diphospho-5'-guanosine + diphosphate [RHEA:63424]
Member: 2-phospho-L-lactate transferase (EC 2.7.8.28). Genes: cofD (RJ40_06725, A0A8A3S6I2)
  (2S)-lactyl-2-diphospho-5'-guanosine + 7,8-didemethyl-8-hydroxy-5-deazariboflavin = oxidized coenzyme F420-0 + GMP + H(+) [RHEA:63444]
Other members. Genes: RJ40_00570 (A0A8A3S2W4)

Pathway: coenzyme F420 biosynthesis (cofactor biosynthesis) in Methanofollis aquaemaris.
